Folate biosynthesis - Methylobacterium indicum
KEGG pathway mind00790
Organism: Methylobacterium indicum (Prokaryotes > Bacteria > Alphaproteobacteria > Methylobacterium)
Genes are placed on KEGG's reference pathway by orthology. The organism may not use every step.
Class: Metabolism > Metabolism of cofactors and vitamins

PreQ1 biosynthesis, GTP => 7-Aminomethyl-7-deazaguanine (module M00988, complete in this genome)
1) GTP => Formamidopyrimidine nucleoside triphosphate. GTP + H2O <=> Formamidopyrimidine nucleoside triphosphate (R00428, EC 3.5.4.16). Catalysed by GTP cyclohydrolase IA: folE (mvi_18790).
2) Formamidopyrimidine nucleoside triphosphate => 2,5-Diaminopyrimidine nucleoside triphosphate. Formamidopyrimidine nucleoside triphosphate + H2O <=> 2,5-Diaminopyrimidine nucleoside triphosphate + Formate (R05046, EC 3.5.4.16). Catalysed by GTP cyclohydrolase IA: folE.
3) 2,5-Diaminopyrimidine nucleoside triphosphate <=> 2,5-Diamino-6-(5'-triphosphoryl-3',4'-trihydroxy-2'-oxopentyl)-amino-4-oxopyrimidine (R05048, EC 3.5.4.16). Catalysed by GTP cyclohydrolase IA: folE.
4) 2,5-Diamino-6-(5'-triphosphoryl-3',4'-trihydroxy-2'-oxopentyl)-amino-4-oxopyrimidine => 7,8-Dihydroneopterin 3'-triphosphate. 7,8-Dihydroneopterin 3'-triphosphate + H2O <=> 2,5-Diamino-6-(5'-triphosphoryl-3',4'-trihydroxy-2'-oxopentyl)-amino-4-oxopyrimidine (R04639, EC 3.5.4.16). Catalysed by GTP cyclohydrolase IA: folE.
5) 7,8-Dihydroneopterin 3'-triphosphate => 6-Carboxy-5,6,7,8-tetrahydropterin. 7,8-Dihydroneopterin 3'-triphosphate + H2O <=> 6-Carboxy-5,6,7,8-tetrahydropterin + Acetaldehyde + Triphosphate (R09959, EC 4.1.2.50). Catalysed by 6-pyruvoyltetrahydropterin/6-carboxytetrahydropterin synthase: mvi_39750.
6) 6-Carboxy-5,6,7,8-tetrahydropterin => 7-Carboxy-7-carbaguanine. 6-Carboxy-5,6,7,8-tetrahydropterin <=> 7-Carboxy-7-carbaguanine + Ammonia (R10002, EC 4.3.99.3). Catalysed by 7-carboxy-7-deazaguanine synthase: queE (mvi_39760).
7) 7-Carboxy-7-carbaguanine => 7-Cyano-7-carbaguanine. 2 ATP + Ammonia + 7-Carboxy-7-carbaguanine <=> 2 AMP + 2 Diphosphate + 7-Cyano-7-carbaguanine (R09978, EC 6.3.4.20). Catalysed by 7-cyano-7-deazaguanine synthase: queC (mvi_09960).
8) 7-Cyano-7-carbaguanine => 7-Aminomethyl-7-carbaguanine. 7-Aminomethyl-7-carbaguanine + 2 NADP+ <=> 7-Cyano-7-carbaguanine + 2 NADPH + 2 H+ (R07605, EC 1.7.1.13). Catalysed by 7-cyano-7-deazaguanine reductase: queF (mvi_27850).

Molybdenum cofactor biosynthesis, GTP => molybdenum cofactor (module M00880, complete in this genome)
1) GTP => (8S)-3',8-Cyclo-7,8-dihydroguanosine 5'-triphosphate. GTP + S-Adenosyl-L-methionine + Reduced acceptor <=> (8S)-3',8-Cyclo-7,8-dihydroguanosine 5'-triphosphate + 5'-Deoxyadenosine + L-Methionine + Acceptor (R09394, EC 4.1.99.22). Catalysed by GTP 3',8-cyclase: moaA (mvi_36870).
2) (8S)-3',8-Cyclo-7,8-dihydroguanosine 5'-triphosphate => Precursor Z. (8S)-3',8-Cyclo-7,8-dihydroguanosine 5'-triphosphate + H2O <=> Precursor Z + Diphosphate (R11372, EC 4.6.1.17). Catalysed by cyclic pyranopterin monophosphate synthase: moaC (mvi_19830).
3) Precursor Z => Molybdopterin. Precursor Z + 2 Thiocarboxy-[sulfur-carrier protein] <=> Molybdopterin + 2 Sulfur-carrier protein (R09395, EC 2.8.1.12). Catalysed by molybdopterin synthase catalytic subunit: mvi_13450.
4) Molybdopterin => Adenylated molybdopterin. ATP + Molybdopterin <=> Diphosphate + Adenylated molybdopterin (R09726, EC 2.7.7.75). Catalysed by molybdopterin adenylyltransferase: mvi_58060.
5) Adenylated molybdopterin => Molybdoenzyme molybdenum cofactor. Adenylated molybdopterin + Molybdate <=> Molybdoenzyme molybdenum cofactor + AMP + H2O (R09735, EC 2.10.1.1). Catalysed by molybdopterin molybdotransferase: moeA_1 (mvi_19840), moeA_2 (mvi_41910), mvi_41930, mvi_41940.

Tetrahydrofolate biosynthesis, GTP => THF (module M00126, partly present)
1) GTP => Formamidopyrimidine nucleoside triphosphate. Reaction R00428 (folE), as in step 1 of module M00988.
2) Formamidopyrimidine nucleoside triphosphate => 2,5-Diaminopyrimidine nucleoside triphosphate. Reaction R05046 (folE), as in step 2 of module M00988.
3) 2,5-Diaminopyrimidine nucleoside triphosphate => 2,5-Diamino-6-(5'-triphosphoryl-3',4'-trihydroxy-2'-oxopentyl)-amino-4-oxopyrimidine. Reaction R05048 (folE), as in step 3 of module M00988.
4) 2,5-Diamino-6-(5'-triphosphoryl-3',4'-trihydroxy-2'-oxopentyl)-amino-4-oxopyrimidine => 7,8-Dihydroneopterin 3'-triphosphate. Reaction R04639 (folE), as in step 4 of module M00988.
5) 7,8-Dihydroneopterin 3'-triphosphate => Dihydroneopterin phosphate. Reaction R04638. No gene is listed for this step.
6) Dihydroneopterin phosphate => 7,8-Dihydroneopterin. Reaction R04621. No gene is listed for this step.
7) 7,8-Dihydroneopterin => 6-(Hydroxymethyl)-7,8-dihydropterin. 7,8-Dihydroneopterin <=> Glycolaldehyde + 6-(Hydroxymethyl)-7,8-dihydropterin (R03504, EC 4.1.2.25). Catalysed by 7,8-dihydroneopterin aldolase/epimerase/oxygenase: folA_1 (mvi_49840).
8) 6-(Hydroxymethyl)-7,8-dihydropterin => 6-Hydroxymethyl-7,8-dihydropterin diphosphate. ATP + 6-(Hydroxymethyl)-7,8-dihydropterin <=> AMP + 6-Hydroxymethyl-7,8-dihydropterin diphosphate (R03503, EC 2.7.6.3). Catalysed by 2-amino-4-hydroxy-6-hydroxymethyldihydropteridine diphosphokinase: folK (mvi_49850).
9) From the product of step 7: 6-(Hydroxymethyl)-7,8-dihydropterin => Dihydropteroate. 6-(Hydroxymethyl)-7,8-dihydropterin + 4-Aminobenzoate <=> Dihydropteroate + H2O (R03066, EC 2.5.1.15). Catalysed by dihydropteroate synthase: folP (mvi_49830).
10) From the product of step 8: 6-Hydroxymethyl-7,8-dihydropterin diphosphate => Dihydropteroate. 6-Hydroxymethyl-7,8-dihydropterin diphosphate + 4-Aminobenzoate <=> Diphosphate + Dihydropteroate (R03067, EC 2.5.1.15). Catalysed by dihydropteroate synthase: folP.
11) Dihydropteroate => Dihydrofolate. ATP + Dihydropteroate + L-Glutamate <=> ADP + Orthophosphate + Dihydrofolate (R02237, EC 6.3.2.12, 6.3.2.17). Catalysed by dihydrofolate synthase / folylpolyglutamate synthase: folC_1 (mvi_24610), folC_2 (mvi_33800).
12) Dihydrofolate <=> Tetrahydrofolate. Tetrahydrofolate + NAD+ <=> Dihydrofolate + NADH + H+ (R00936, EC 1.5.1.3). Catalysed by dihydrofolate reductase: mvi_01880. Alternatively: Tetrahydrofolate + NADP+ <=> Dihydrofolate + NADPH + H+ (R00939, EC 1.5.1.3). Catalysed by dihydrofolate reductase: mvi_01880.

Further reactions
* GTP => 2,5-Diamino-6-(5-phospho-D-ribosylamino)pyrimidin-4(3H)-one. GTP + 4 H2O <=> Formate + 2,5-Diamino-6-(5-phospho-D-ribosylamino)pyrimidin-4(3H)-one + 2 Orthophosphate (R00425, EC 3.5.4.25). Catalysed by GTP cyclohydrolase II: ribA_1 (mvi_13880); 3,4-dihydroxy 2-butanone 4-phosphate synthase / GTP cyclohydrolase II: ribA_2 (mvi_33320).
* 7,8-Dihydroneopterin 3'-triphosphate => 6-Pyruvoyltetrahydropterin. 7,8-Dihydroneopterin 3'-triphosphate <=> 6-Pyruvoyltetrahydropterin + Triphosphate (R04286, EC 4.2.3.12). Catalysed by 6-pyruvoyltetrahydropterin/6-carboxytetrahydropterin synthase: mvi_39750.
* 7,8-Dihydroneopterin => 7,8-Dihydroxanthopterin. 7,8-Dihydroneopterin + Oxygen <=> 7,8-Dihydroxanthopterin + Formate + Glycolaldehyde (R11037, EC 1.13.11.81). Catalysed by 7,8-dihydroneopterin aldolase/epimerase/oxygenase: folA_1.
* 7,8-Dihydroneopterin <=> 7,8-Dihydromonapterin (R11073, EC 5.1.99.8). Catalysed by 7,8-dihydroneopterin aldolase/epimerase/oxygenase: folA_1.
* Dihydrofolate <=> Folate. Dihydrofolate + NAD+ <=> Folate + NADH + H+ (R02235, EC 1.5.1.3). Catalysed by dihydrofolate reductase: mvi_01880.
* Folate => Tetrahydrofolate. Tetrahydrofolate + 2 NAD+ <=> Folate + 2 NADH + 2 H+ (R00937, EC 1.5.1.3). Catalysed by dihydrofolate reductase: mvi_01880.
* Tetrahydrofolate <=> THF-L-glutamate. ATP + Tetrahydrofolate + L-Glutamate <=> ADP + Orthophosphate + THF-L-glutamate (R00942, EC 6.3.2.17). Catalysed by dihydrofolate synthase / folylpolyglutamate synthase: folC_1, folC_2.
* Folate => Tetrahydrofolate. Tetrahydrofolate + 2 NADP+ <=> Folate + 2 NADPH + 2 H+ (R00940, EC 1.5.1.3). Catalysed by dihydrofolate reductase: mvi_01880.
* Dihydrofolate <=> Folate. Dihydrofolate + NADP+ <=> Folate + NADPH + H+ (R02236, EC 1.5.1.3). Catalysed by dihydrofolate reductase: mvi_01880.
* 4a-Hydroxytetrahydrobiopterin => Dihydrobiopterin. 4a-Hydroxytetrahydrobiopterin <=> Dihydrobiopterin + H2O (R04734, EC 4.2.1.96). Catalysed by 4a-hydroxytetrahydrobiopterin dehydratase: mvi_26480.
* 7,8-Dihydrobiopterin => Tetrahydrobiopterin. Tetrahydrobiopterin + NADP+ <=> 7,8-Dihydrobiopterin + NADPH + H+ (R11765, EC 1.5.1.3). Catalysed by dihydrofolate reductase: mvi_01880.
* Molybdoenzyme molybdenum cofactor => Guanylyl molybdenum cofactor. Molybdoenzyme molybdenum cofactor + GTP <=> Guanylyl molybdenum cofactor + Diphosphate (R11581, EC 2.7.7.77). Catalysed by molybdenum cofactor guanylyltransferase: mobA (mvi_37220).
* Molybdoenzyme molybdenum cofactor => Cytidylyl molybdenum cofactor. Molybdoenzyme molybdenum cofactor + CTP <=> Cytidylyl molybdenum cofactor + Diphosphate (R11582, EC 2.7.7.76). Catalysed by molybdenum cofactor cytidylyltransferase: mvi_30980, mvi_30970.
* Chorismate => 4-Amino-4-deoxychorismate. Chorismate + L-Glutamine <=> 4-Amino-4-deoxychorismate + L-Glutamate (R01716, EC 2.6.1.85). Catalysed by para-aminobenzoate synthetase component II: pabA (mvi_25810); para-aminobenzoate synthetase component I: pabB (mvi_25800).
* 4-Amino-4-deoxychorismate => 4-Aminobenzoate. 4-Amino-4-deoxychorismate <=> 4-Aminobenzoate + Pyruvate (R05553, EC 4.1.3.38). Catalysed by 4-amino-4-deoxychorismate lyase: mvi_25820.
* 7,8-Dihydromethanopterin => 5,6,7,8-Tetrahydromethanopterin. 5,6,7,8-Tetrahydromethanopterin + NADP+ <=> 7,8-Dihydromethanopterin + H+ + NADPH (R03388, EC 1.5.1.47). Catalysed by dihydromethanopterin reductase: mvi_35670.
* 5,6,7,8-Tetrahydromethanopterin => Tetrahydrosarcinapterin. ATP + 5,6,7,8-Tetrahydromethanopterin + L-Glutamate <=> ADP + Orthophosphate + Tetrahydrosarcinapterin (R09594, EC 6.3.2.33). Catalysed by tetrahydromethanopterin:alpha-L-glutamate ligase: mvi_45920.
* 5-Phospho-alpha-D-ribose 1-diphosphate + 4-Hydroxybenzoate => 4-(beta-D-Ribofuranosyl)phenol 5'-phosphate. 5-Phospho-alpha-D-ribose 1-diphosphate + 4-Hydroxybenzoate <=> 4-(beta-D-Ribofuranosyl)phenol 5'-phosphate + CO2 + Diphosphate (R11102, EC 2.4.2.54). Catalysed by beta-ribofuranosylaminobenzene 5'-phosphate synthase: mvi_45880.
* THF-polyglutamate <=> THF-polyglutamate. ATP + THF-polyglutamate(n) + L-Glutamate <=> ADP + Orthophosphate + THF-polyglutamate(n+1) (R04241, EC 6.3.2.17). Catalysed by dihydrofolate synthase / folylpolyglutamate synthase: folC_1, folC_2.

Modules complete in this genome
* Molybdenum cofactor biosynthesis, GTP => molybdenum cofactor (M00880)
* PreQ1 biosynthesis, GTP => 7-Aminomethyl-7-deazaguanine (M00988)
